Organism: Corynebacterium pseudogenitalium ATCC 33035. Proteins placed by automatic annotation (unreviewed entries).

Sub-pathway: D-ribose 5-phosphate from beta-D-ribopyranose
Step 1 of 2: D-ribose pyranase (EC 5.4.99.62). Genes: rbsD (HMPREF0305_10661, E2S2D8)
  beta-D-ribopyranose = beta-D-ribofuranose [RHEA:25432]
Step 2 of 2: ribokinase (EC 2.7.1.15). Genes: rbsK (HMPREF0305_10660, E2S2D7)
  D-ribose + ATP = D-ribose 5-phosphate + ADP + H(+) [RHEA:13697]

Pathway: D-ribose degradation (carbohydrate metabolism) in Corynebacterium pseudogenitalium ATCC 33035.
